A KEGG organism pathway
Organism: Leadbettera azotonutricia (Prokaryotes > Bacteria > Spirochaetota > Leadbettera)
Genes are placed on KEGG's reference pathway by orthology. The organism may not use every step.

Genes
- TREAZ_0892: flagellar hook-basal body complex protein FliE [K02408]
- fliF (TREAZ_0891): flagellar M-ring protein FliF [K02409]
- fliG (TREAZ_0890): flagellar motor switch protein FliG [K02410]
- TREAZ_1550: putative flagellar motor switch protein FliG [K02410]
- TREAZ_0889: flagellar assembly protein [K02411]
- fliI (TREAZ_0888): flagellar protein export ATPase FliI [K02412; EC 7.4.2.8]
- fliJ (TREAZ_0887): flagellar export protein FliJ [K02413]
- TREAZ_0163: putative flagellar hook-length control protein [K02414]
- fliL_2 (TREAZ_0169): flagellar basal body-associated protein FliL [K02415]
- fliL_1 (TREAZ_1625): flagellar basal body-associated protein FliL [K02415]
- fliM (TREAZ_0170): flagellar motor switch protein FliM [K02416]
- TREAZ_0171: flagellar motor switch protein FliY [K02417]
- TREAZ_0173: hypothetical protein [K02418]
- fliP (TREAZ_0174): flagellar biosynthetic protein FliP [K02419]
- fliQ (TREAZ_0175): flagellar biosynthetic protein FliQ [K02420]
- fliR (TREAZ_0176): flagellar biosynthetic protein FliR [K02421]
- flhA (TREAZ_0178): flagellar biosynthesis protein FlhA [K02400]
- flhB (TREAZ_0177): flagellar biosynthetic protein FlhB [K02401]
- flgB (TREAZ_0894): flagellar basal-body rod protein FlgB [K02387]
- flgC (TREAZ_0893): flagellar basal-body rod protein FlgC [K02388]
- flgD (TREAZ_0164): flagellar hook capping protein [K02389]
- TREAZ_0165: flagellar hook protein FlgE [K02390]
- flgF (TREAZ_0718): flagellar basal-body rod protein FlgF [K02391]
- flgG (TREAZ_0717): flagellar basal-body rod protein FlgG [K02392]
- TREAZ_0715: cell envelope rod binding protein [K02395]
- flgK (TREAZ_0327): flagellar hook-associated protein FlgK [K02396]
- flgL (TREAZ_0328): flagellar hook-associated protein 3 [K02397]
- TREAZ_0340: flagellar filament 34.5 kDa core protein (Class B) [K02406]
- TREAZ_0341: flagellar filament 34.5 kDa core protein (Class B) [K02406]
- TREAZ_2171: flagellar filament 34.5 kDa core protein (Class B) [K02406]
- TREAZ_0337: flagellar hook-associated protein 2 (HAP2) (Filament cap protein)(Flagellar cap protein) [K02407]
- fliS (TREAZ_2733): flagellar protein FliS [K02422]
- TREAZ_0167: chemotaxis protein PomA [K02556]
- TREAZ_0168: chemotaxis protein MotB [K02557]
- TREAZ_1831: conserved hypothetical protein [K02398]
- TREAZ_0485: RNA polymerase sigma factor RpoD (Sigma-70) [K03086]
- TREAZ_0946: RNA polymerase sigma factor RpoD (Sigma-70) [K03086]
- TREAZ_1424: RNA polymerase sigma factor RpoD (Sigma-A) (Major vegetative sigmafactor) [K03086]
- rpoD (TREAZ_1809): RNA polymerase sigma factor RpoD [K03086]
- TREAZ_3441: RNA polymerase sigma factor RpoD [K03086]
- rpoN (TREAZ_1683): RNA polymerase sigma-54 factor [K03092]
- TREAZ_0182: RNA polymerase sigma-D factor [K02405]

The pathway described above: Flagellar assembly - Leadbettera azotonutricia
KEGG pathway taz02040
Class: Cellular Processes > Cell motility
